Organism: Pasteurella dagmatis ATCC 43325. Proteins placed by automatic annotation (unreviewed entries).

Member: 3-deoxy-8-phosphooctulonate synthase (EC 2.5.1.55). Genes: kdsA (HMPREF0621_1522, C9PR98)
  D-arabinose 5-phosphate + phosphoenolpyruvate + H2O = 3-deoxy-alpha-D-manno-2-octulosonate-8-phosphate + phosphate [RHEA:14053]
Member: Kdo2-lipid IVA acyltransferase (EC 2.3.1.241). Genes: lpxL (HMPREF0621_1186, C9PQJ3)
  an alpha-Kdo-(2->4)-alpha-Kdo-(2->6)-lipid IVA + a fatty acyl-[ACP] = an alpha-Kdo-(2->4)-alpha-Kdo-(2->6)-(acyl)-lipid IVA + holo-[ACP] [RHEA:69396]
Member: acyl-Kdo2-lipid IVA acyltransferase (EC 2.3.1.243). Genes: msbB (HMPREF0621_0977, C9PPQ3)
  an alpha-Kdo-(2->4)-alpha-Kdo-(2->6)-(acyl)-lipid IVA + a fatty acyl-[ACP] = an alpha-Kdo-(2->4)-alpha-Kdo-(2->6)-lipid A + holo-[ACP] [RHEA:69400]

Pathway: lipopolysaccharide biosynthesis (bacterial outer membrane biogenesis) in Pasteurella dagmatis ATCC 43325.
